Gluconeogenesis in Chitinophaga tropicalis

Class: Carbohydrate biosynthesis. Proteins placed by automatic annotation (unreviewed entries).

Member: pyruvate, water dikinase (EC 2.7.9.2). Genes: ppsA (GO493_00080, A0A7K1TX06), ppsA (GO493_10680, A0A7K1U300)
  pyruvate + ATP + H2O = phosphoenolpyruvate + AMP + phosphate + 2 H(+) [RHEA:11364]
Member: glucose-6-phosphate isomerase (EC 5.3.1.9). Genes: pgi (GO493_10135, A0A7K1U2N2)
  alpha-D-glucose 6-phosphate = beta-D-fructose 6-phosphate [RHEA:11816]
Member: triose-phosphate isomerase (EC 5.3.1.1). Genes: tpiA (GO493_19235, A0A7K1U7T0)
  D-glyceraldehyde 3-phosphate = dihydroxyacetone phosphate [RHEA:18585]
Member: phosphoenolpyruvate carboxykinase (ATP) (EC 4.1.1.49). Genes: pckA (GO493_21330, A0A7K1U8Y7)
  oxaloacetate + ATP = phosphoenolpyruvate + ADP + CO2 [RHEA:18617]
